Hexose metabolism in Paraburkholderia eburnea

Class: Carbohydrate metabolism. Proteins placed by automatic annotation (unreviewed entries).

Member: aldose 1-epimerase (EC 5.1.3.3). Genes: B0G62_103458 (A0A2S4MGJ8)
  alpha-D-glucose = beta-D-glucose [RHEA:10264]
